Pathway: Protein export - Candidatus Nesciobacter abundans
KEGG pathway nabu03060
Organism: Candidatus Nesciobacter abundans (Prokaryotes > Bacteria > Alphaproteobacteria > Nesciobacter)
The steps and any description are KEGG's general ones. This genome's genes are matched to them by orthology.
Only part of this genome's gene assignments is listed here.
Class: Genetic Information Processing > Folding, sorting and degradation

The protein export is the active transport of proteins from the cytoplasm to the exterior of the cell, or to the periplasmic compartment in Gram-negative bacteria. The sec dependent pathway is the general protein export system that transports newly synthesized proteins into or across the cell membrane. The translocation channel is formed from a conserved trimeric membrane protein complex, called the Sec61/SecY complex. The twin-arginine translocation (Tat) pathway is another protein transport system that transports folded proteins in bacteria, archaea, and chloroplasts. Many Tat systems comprise three functionally different membrane proteins, TatA, TatB, and TatC, but TatA and TatE seem to have overlapping functions, with TatA having by far the more important role.

Genes:
secA (FZC36_02365): preprotein translocase subunit SecA [K03070; EC 7.4.2.8]
secE (FZC36_02245): preprotein translocase subunit SecE [K03073]
secY (FZC36_00505): preprotein translocase subunit SecY [K03076]
lepB (FZC36_02500): signal peptidase I [K03100; EC 3.4.21.89]
lspA (FZC36_00980): signal peptidase II [K03101; EC 3.4.23.36]
yidC (FZC36_01140): YidC/Oxa1 family membrane protein insertase [K03217]
